Organism: Physcomitrium patens
Source: MapMan bin assignment (MapMan store resource 542)

Genes assigned to this bin (3):
- pp3c23_15080v3.1
- pp3c8_18050v3.1
- pp3c22_17440v3.1

MapMan bin: Plant reproduction > gametogenesis > male gametophyt > E3 ubiquitin protein ligase (APD)
Identifier: 28.2.2.4
Parent bin: Plant reproduction > gametogenesis > male gametophyt
